Glycerol degradation via glycerol kinase pathway in Chitinophaga flava

Class: Polyol metabolism. Proteins placed by automatic annotation (unreviewed entries).

Sub-pathway: sn-glycerol 3-phosphate from glycerol
Step 1 of 1: glycerol kinase (EC 2.7.1.30). Genes: glpK (DF182_17785, A0A365XQ18), glpK (DF182_29660, A0A365XWA6)
  glycerol + ATP = sn-glycerol 3-phosphate + ADP + H(+) [RHEA:21644]
